A KEGG organism pathway
Organism: Salvelinus namaycush (lake trout) (Eukaryotes > Animals > Fishes > other Teleostei) (part 2 of 2)
Genes are placed on KEGG's reference pathway by orthology. The organism may not use every step.

## Genes
* 120047465: guanine nucleotide-binding protein G(o) subunit alpha-like [K04534]
* 120053904: guanine nucleotide-binding protein G(o) subunit alpha-like isoform X1 [K04534]
* 120066243: guanine nucleotide-binding protein G(o) subunit alpha isoform X1 [K04534]
* 120061213: guanine nucleotide-binding protein G(I)/G(S)/G(T) subunit beta-1-like [K04536]
* 120065053: guanine nucleotide-binding protein G(I)/G(S)/G(T) subunit beta-1-like [K04536]
* 120045148: guanine nucleotide-binding protein G(I)/G(S)/G(T) subunit beta-2 [K04537]
* gnb2 (120057114): guanine nucleotide-binding protein G(I)/G(S)/G(T) subunit beta-2 [K04537]
* 120066763: guanine nucleotide-binding protein subunit beta-5a [K04539]
* 120034244: guanine nucleotide-binding protein G(I)/G(S)/G(O) subunit gamma-5-like [K04542]
* 120033591: guanine nucleotide-binding protein G(I)/G(S)/G(O) subunit gamma-7 [K04543]
* gngt1 (120022120): guanine nucleotide-binding protein G(T) subunit gamma-T1 [K04548]
* 120026989: guanine nucleotide-binding protein G(T) subunit gamma-T1 [K04548]
* 120029516: guanine nucleotide-binding protein G(I)/G(S)/G(O) subunit gamma-T2-like [K04549]
* gngt2a (120034090): guanine nucleotide-binding protein G(I)/G(S)/G(O) subunit gamma-T2a [K04549]
* 120019327: metabotropic glutamate receptor 1-like [K04603]
* 120023657: metabotropic glutamate receptor 1-like [K04603]
* 120023924: metabotropic glutamate receptor 1-like [K04603]
* 120059949: metabotropic glutamate receptor 1-like [K04603]
* 120018950: metabotropic glutamate receptor 5-like [K04604]
* 120035953: metabotropic glutamate receptor 5-like [K04604]
* 120021232: metabotropic glutamate receptor 2-like [K04605]
* 120025985: metabotropic glutamate receptor 2-like [K04605]
* 120064802: metabotropic glutamate receptor 2-like [K04605]
* 120065219: metabotropic glutamate receptor 2-like [K04605]
* 120053245: metabotropic glutamate receptor 3-like [K04606]
* 120066692: metabotropic glutamate receptor 3-like [K04606]
* 120020282: metabotropic glutamate receptor 4-like [K04607]
* 120058622: metabotropic glutamate receptor 4-like [K04607]
* 120061184: metabotropic glutamate receptor 4-like [K04607]
* 120065018: metabotropic glutamate receptor 4-like isoform X1 [K04607]
* grm6b (120020681): glutamate receptor, metabotropic 6b [K04608]
* grm6a (120061661): glutamate receptor, metabotropic 6a [K04608]
* 120065601: metabotropic glutamate receptor 6-like [K04608]
* 120020184: metabotropic glutamate receptor 7-like [K04609]
* 120059531: metabotropic glutamate receptor 7-like [K04609]
* 120061648: metabotropic glutamate receptor 7-like [K04609]
* grm7 (120064874): metabotropic glutamate receptor 7 [K04609]
* 120032326: metabotropic glutamate receptor 8-like [K04610]
* 120049340: metabotropic glutamate receptor 8-like [K04610]
* 120051754: metabotropic glutamate receptor 8 [K04610]
* 120066625: metabotropic glutamate receptor 8-like isoform X1 [K04610]
* 120027366: gamma-aminobutyric acid type B receptor subunit 1-like [K04615]
* 120031415: gamma-aminobutyric acid type B receptor subunit 1-like [K04615]
* 120035930: gamma-aminobutyric acid type B receptor subunit 2-like [K04615]
* 120036164: gamma-aminobutyric acid type B receptor subunit 2-like [K04615]
* 120036483: gamma-aminobutyric acid type B receptor subunit 2-like [K04615]
* 120039909: gamma-aminobutyric acid type B receptor subunit 2-like [K04615]
* 120047581: gamma-aminobutyric acid type B receptor subunit 1-like [K04615]
* 120031932: guanine nucleotide-binding protein G(i) subunit alpha-1-like [K04630]
* 120049972: guanine nucleotide-binding protein G(i) subunit alpha-1 [K04630]
* 120054047: guanine nucleotide-binding protein G(i) subunit alpha-1-like [K04630]
* 120058769: guanine nucleotide-binding protein G(i) subunit alpha-2 isoform X1 [K04630]
* 120059030: guanine nucleotide-binding protein G(i) subunit alpha-like [K04630]
* 120061057: guanine nucleotide-binding protein G(i) subunit alpha-like [K04630]
* 120061446: guanine nucleotide-binding protein G(i) subunit alpha-2-like isoform X1 [K04630]
* 120061450: guanine nucleotide-binding protein G(i) subunit alpha-like [K04630]
* 120065173: guanine nucleotide-binding protein G(i) subunit alpha-like [K04630]
* 120065213: guanine nucleotide-binding protein G(i) subunit alpha-2-like [K04630]
* 120065674: guanine nucleotide-binding protein G(i) subunit alpha-2-like [K04630]
* 120066397: guanine nucleotide-binding protein G(i) subunit alpha-1 [K04630]
* 120022604: guanine nucleotide-binding protein G(s) subunit alpha-like [K04632]
* 120054069: guanine nucleotide-binding protein G(s) subunit alpha-like [K04632]
* 120058677: guanine nucleotide-binding protein G(s) subunit alpha isoform X1 [K04632]
* 120059469: guanine nucleotide-binding protein G(s) subunit alpha-like isoform X1 [K04632]
* 120061290: guanine nucleotide-binding protein G(s) subunit alpha-like [K04632]
* 120065672: guanine nucleotide-binding protein G(s) subunit alpha-like isoform X1 [K04632]
* 120025440: guanine nucleotide-binding protein G(q) subunit alpha-like isoform X1 [K04634]
* 120044949: guanine nucleotide-binding protein G(q) subunit alpha-like [K04634]
* 120050950: guanine nucleotide-binding protein G(q) subunit alpha isoform X1 [K04634]
* 120063082: guanine nucleotide-binding protein G(q) subunit alpha-like [K04634]
* 120025222: neuronal acetylcholine receptor subunit alpha-3-like [K04805]
* 120056066: neuronal acetylcholine receptor subunit alpha-3-like [K04805]
* 120058950: neuronal acetylcholine receptor subunit alpha-4-like [K04806]
* 120065438: neuronal acetylcholine receptor subunit alpha-4-like isoform X1 [K04806]
* 120047453: neuronal acetylcholine receptor subunit alpha-3-like [K04808]
* 120052007: neuronal acetylcholine receptor subunit alpha-3-like [K04808]
* 120062011: neuronal acetylcholine receptor subunit alpha-3-like [K04808]
* chrna11 (120027217): cholinergic receptor, nicotinic, alpha 11 [K04809]
* 120041151: neuronal acetylcholine receptor subunit alpha-7-like [K04809]
* 120042114: neuronal acetylcholine receptor subunit alpha-7-like [K04809]
* 120042116: neuronal acetylcholine receptor subunit alpha-7-like [K04809]
* 120046985: neuronal acetylcholine receptor subunit alpha-7-like [K04809]
* 120052253: neuronal acetylcholine receptor subunit alpha-7-like [K04809]
* 120056849: neuronal acetylcholine receptor subunit alpha-7-like [K04809]
* 120061897: neuronal acetylcholine receptor subunit alpha-7-like [K04809]
* 120066562: neuronal acetylcholine receptor subunit alpha-7 [K04809]
* 120038771: neuronal acetylcholine receptor subunit beta-2-like [K04813]
* 120041693: neuronal acetylcholine receptor subunit beta-2-like [K04813]
* 120047300: neuronal acetylcholine receptor subunit beta-2-like [K04813]
* 120047452: neuronal acetylcholine receptor subunit beta-2-like [K04813]
* 120062010: neuronal acetylcholine receptor subunit beta-2-like [K04813]
* 120025043: neuronal acetylcholine receptor subunit beta-4-like [K04815]
* 120051678: neuronal acetylcholine receptor subunit beta-4-like [K04815]
* 120052436: neuronal acetylcholine receptor subunit beta-4-like [K04815]
* 120039174: 5-hydroxytryptamine receptor 3A-like isoform X1 [K04819]
* 120053686: 5-hydroxytryptamine receptor 3A-like [K04819]
* 120036005: sodium- and chloride-dependent GABA transporter 1-like [K05034]
* 120036280: sodium- and chloride-dependent GABA transporter 1-like [K05034]
* 120041863: sodium- and chloride-dependent GABA transporter 1-like [K05034]
* slc6a1b (120043544): sodium- and chloride-dependent GABA transporter 1b [K05034]
* 120058750: sodium- and chloride-dependent GABA transporter 1-like [K05034]
* 120061633: sodium- and chloride-dependent GABA transporter 1-like [K05034]
* 120025183: sodium-dependent noradrenaline transporter-like [K05035]
* 120039803: sodium-dependent noradrenaline transporter-like [K05035]
* 120018345: sodium-dependent serotonin transporter-like [K05037]
* 120028812: sodium-dependent serotonin transporter-like [K05037]
* 120050593: sodium-dependent serotonin transporter-like [K05037]
* 120063537: sodium-dependent serotonin transporter-like [K05037]
* 120020080: sodium- and chloride-dependent glycine transporter 1-like [K05038]
* 120025094: sodium- and chloride-dependent glycine transporter 2-like [K05038]
* 120052037: sodium- and chloride-dependent glycine transporter 2-like [K05038]
* 120055877: sodium- and chloride-dependent glycine transporter 1-like [K05038]
* 120065887: sodium- and chloride-dependent glycine transporter 2-like [K05038]
* 120018734: sodium- and chloride-dependent GABA transporter 2-like [K05045]
* slc6a11a (120021508): solute carrier family 6 member 11a [K05045]
* 120031332: sodium- and chloride-dependent GABA transporter 2-like [K05045]
* 120043902: sodium- and chloride-dependent GABA transporter 2-like [K05045]
* 120046007: sodium- and chloride-dependent GABA transporter 2-like [K05045]
* 120064602: sodium- and chloride-dependent GABA transporter 2-like [K05045]
* 120021586: sodium- and chloride-dependent GABA transporter 2-like [K05046]
* 120025877: sodium- and chloride-dependent GABA transporter 2-like [K05046]
* 120032278: sodium- and chloride-dependent GABA transporter 2-like [K05046]
* 120033379: sodium- and chloride-dependent GABA transporter 2-like isoform X1 [K05046]
* 120036010: sodium- and chloride-dependent GABA transporter 2-like [K05046]
* 120041861: sodium- and chloride-dependent GABA transporter 2-like [K05046]
* 120052407: sodium- and chloride-dependent GABA transporter 2-like [K05046]
* 120062870: sodium- and chloride-dependent GABA transporter 2-like isoform X1 [K05046]
* 120062899: sodium- and chloride-dependent GABA transporter 2-like [K05046]
* slc6a22.2 (120064606): solute carrier family 6 member 22, tandem duplicate 2 [K05046]
* 120065305: sodium- and chloride-dependent GABA transporter 2-like isoform X1 [K05046]
* 120065799: sodium- and chloride-dependent GABA transporter 2-like [K05046]
* 120021034: gamma-aminobutyric acid receptor subunit alpha-2-like [K05175]
* 120023519: gamma-aminobutyric acid receptor subunit alpha-2-like [K05175]
* 120033208: gamma-aminobutyric acid receptor subunit alpha-5-like [K05175]
* 120043904: gamma-aminobutyric acid receptor subunit alpha-6-like [K05175]
* 120043905: gamma-aminobutyric acid receptor subunit alpha-1-like [K05175]
* 120046914: gamma-aminobutyric acid receptor subunit alpha-6-like [K05175]
* 120046966: gamma-aminobutyric acid receptor subunit alpha-2-like [K05175]
* 120046967: gamma-aminobutyric acid receptor subunit alpha-6-like [K05175]
* 120050745: gamma-aminobutyric acid receptor subunit alpha-5-like [K05175]
* 120056762: gamma-aminobutyric acid receptor subunit alpha-1-like [K05175]
* 120056763: gamma-aminobutyric acid receptor subunit alpha-6-like [K05175]
* 120057545: gamma-aminobutyric acid receptor subunit alpha-2-like [K05175]
* 120059910: gamma-aminobutyric acid receptor subunit alpha-2-like isoform X1 [K05175]
* 120061883: gamma-aminobutyric acid receptor subunit alpha-2-like [K05175]
* 120061884: gamma-aminobutyric acid receptor subunit alpha-6-like [K05175]
* 120023509: gamma-aminobutyric acid receptor subunit beta-1-like isoform X1 [K05181]
* 120033625: gamma-aminobutyric acid receptor subunit beta-3-like [K05181]
* 120036676: gamma-aminobutyric acid receptor subunit beta-2-like [K05181]
* 120040278: gamma-aminobutyric acid receptor subunit beta-2-like [K05181]
* 120041768: gamma-aminobutyric acid receptor subunit beta-3-like isoform X1 [K05181]
* 120044394: gamma-aminobutyric acid receptor subunit beta-2 isoform X1 [K05181]
* 120050482: gamma-aminobutyric acid receptor subunit beta-3-like [K05181]
* 120056448: gamma-aminobutyric acid receptor subunit beta-2-like isoform X1 [K05181]
* 120059911: gamma-aminobutyric acid receptor subunit beta-1-like [K05181]
* 120058899: gamma-aminobutyric acid receptor subunit delta-like isoform X1 [K05184]
* 120060710: gamma-aminobutyric acid receptor subunit delta-like [K05184]
* 120032093: gamma-aminobutyric acid receptor subunit gamma-2 isoform X1 [K05186]
* 120033207: gamma-aminobutyric acid receptor subunit gamma-3-like [K05186]
* 120050744: gamma-aminobutyric acid receptor subunit gamma-3-like [K05186]
* 120056447: gamma-aminobutyric acid receptor subunit gamma-2 isoform X1 [K05186]
* gabrg1 (120059908): gamma-aminobutyric acid receptor subunit gamma-1 [K05186]
* 120017393: gamma-aminobutyric acid receptor subunit pi-like [K05189]
* 120035054: gamma-aminobutyric acid receptor subunit pi [K05189]
* 120045850: gamma-aminobutyric acid receptor subunit pi-like [K05189]
* 120019529: gamma-aminobutyric acid receptor subunit rho-2-like [K05190]
* 120019545: gamma-aminobutyric acid receptor subunit rho-1-like [K05190]
* 120021088: gamma-aminobutyric acid receptor subunit rho-3-like [K05190]
* 120023036: gamma-aminobutyric acid receptor subunit rho-2-like [K05190]
* 120023738: gamma-aminobutyric acid receptor subunit rho-1-like [K05190]
* 120024222: gamma-aminobutyric acid receptor subunit rho-1-like [K05190]
* 120024464: gamma-aminobutyric acid receptor subunit rho-2-like [K05190]
* 120027688: gamma-aminobutyric acid receptor subunit rho-3-like [K05190]
* 120056618: gamma-aminobutyric acid receptor subunit rho-3-like [K05190]
* 120059828: gamma-aminobutyric acid receptor subunit rho-1-like [K05190]
* 120060056: gamma-aminobutyric acid receptor subunit rho-2-like [K05190]
* 120021712: gamma-aminobutyric acid receptor subunit beta-4 [K05192]
* 120057223: gamma-aminobutyric acid receptor subunit beta-4-like [K05192]
* 120047816: glycine receptor subunit alphaZ1-like [K05193]
* 120062176: glycine receptor subunit alphaZ1 [K05193]
* 120034738: glycine receptor subunit alpha-3-like [K05195]
* 120053033: glycine receptor subunit alpha-3-like [K05195]
* 120038042: glycine receptor subunit beta-like [K05196]
* 120039160: glycine receptor subunit beta-like [K05196]
* 120039849: glycine receptor subunit beta-like [K05196]
* glrbb (120046959): glycine receptor, beta b [K05196]
* 120044423: glutamate receptor 1-like isoform X1 [K05197]
* gria1a (120047376): LOW QUALITY PROTEIN: glutamate receptor 1a [K05197]
* 120056419: glutamate receptor 1-like [K05197]
* 120062048: glutamate receptor 1-like isoform X1 [K05197]
* gria2b (120047417): glutamate receptor 2b isoform X1 [K05198]
* 120061982: glutamate receptor 2-like isoform X1 [K05198]
* 120039661: glutamate receptor 3-like [K05199]
* 120043772: glutamate receptor 3-like [K05199]
* 120056544: glutamate receptor 3 [K05199]
* 120062167: glutamate receptor 3-like [K05199]
* 120018057: glutamate receptor 4-like [K05200]
* 120028914: glutamate receptor 4-like [K05200]
* 120044370: glutamate receptor 4 isoform X1 [K05200]
* 120056894: glutamate receptor 4 isoform X1 [K05200]
* 120018903: glutamate receptor ionotropic, kainate 1-like [K05201]
* 120019241: glutamate receptor ionotropic, kainate 2-like [K05202]
* 120024238: glutamate receptor ionotropic, kainate 2-like [K05202]
* 120031313: glutamate receptor ionotropic, kainate 2 [K05202]
* 120047686: glutamate receptor ionotropic, kainate 2-like [K05202]
* 120031587: glutamate receptor ionotropic, kainate 3-like [K05203]
* 120047127: glutamate receptor ionotropic, kainate 3-like [K05203]
* grik4 (120018683): glutamate receptor ionotropic, kainate 4 [K05204]
* 120029127: glutamate receptor ionotropic, kainate 4-like [K05204]
* 120056774: glutamate receptor ionotropic, kainate 4-like [K05204]
* 120022339: glutamate receptor ionotropic, kainate 5-like [K05205]
* 120026774: glutamate receptor ionotropic, kainate 5-like [K05205]
* 120043461: glutamate receptor ionotropic, kainate 5-like [K05205]
* 120048675: glutamate receptor ionotropic, kainate 5-like [K05205]
* 120021676: glutamate receptor ionotropic, NMDA 1 isoform X1 [K05208]
* 120026501: glutamate receptor ionotropic, NMDA 1-like isoform X1 [K05208]
* grin1b (120055623): glutamate receptor ionotropic, NMDA 1b isoform X1 [K05208]
* grin2bb (120032485): LOW QUALITY PROTEIN: glutamate receptor, ionotropic, N-methyl D-aspartate 2B, genome duplicate b [K05210]
* 120044580: glutamate receptor ionotropic, NMDA 2B-like [K05210]
* 120045563: glutamate receptor ionotropic, NMDA 2B-like [K05210]
* 120029657: glutamate receptor ionotropic, NMDA 2C-like [K05211]
* 120034487: glutamate receptor ionotropic, NMDA 2C-like [K05211]
* 120044621: glutamate receptor ionotropic, NMDA 2C-like [K05211]
* 120045337: glutamate receptor ionotropic, NMDA 2C-like [K05211]
* 120022348: glutamate receptor ionotropic, NMDA 2D-like [K05212]
* grin2da (120026783): glutamate receptor ionotropic, NMDA 2D [K05212]
* 120036643: serine/arginine repetitive matrix protein 2-like [K05212]
* 120038573: uncharacterized protein LOC120038573 [K05212]
* 120026138: glutamate receptor ionotropic, NMDA 3A-like [K05213]
* grin3a (120043091): glutamate receptor ionotropic, NMDA 3A [K05213]
* 120050813: glutamate receptor ionotropic, NMDA 3B-like [K05214]
* 120053951: glutamate receptor ionotropic, NMDA 3B-like [K05214]
* grin3bb (120055165): glutamate receptor ionotropic, NMDA 3B [K05214]
* 120032629: P2X purinoceptor 1-like isoform X1 [K05215]
* 120056832: P2X purinoceptor 1-like isoform X1 [K05215]
* 120054008: P2X purinoceptor 2-like [K05216]
* p2rx2 (120062680): P2X purinoceptor 2 [K05216]
* p2rx3b (120035188): P2X purinoceptor 3b [K05217]
* p2rx3a (120046980): P2X purinoceptor 3a [K05217]
* 120052214: P2X purinoceptor 3-like [K05217]
* 120061894: P2X purinoceptor 3-like [K05217]
* p2rx4a (120025659): P2X purinoceptor 4a isoform X1 [K05218]
* 120063586: P2X purinoceptor 4-like [K05218]
* 120018760: P2X purinoceptor 5-like [K05219]
* 120028834: P2X purinoceptor 5-like [K05219]
* p2rx5 (120043836): P2X purinoceptor 5 [K05219]
* 120057052: P2X purinoceptor 5-like [K05219]
* 120019514: pro-opiomelanocortin B [K05228]
* 120041614: pro-opiomelanocortin A-like [K05228]
* 120060135: pro-opiomelanocortin A [K05228]
* asip2b (120020177): agouti related protein [K05231]
* 120055484: agouti related protein [K05231]
* 120022863: protachykinin-like [K05239]
* 120027546: protachykinin-like [K05239]
* 120059586: neurokinin-B-like [K05240]
* slc1a1 (120030602): excitatory amino acid transporter 3 [K05612]
* 120049484: excitatory amino acid transporter 3-like [K05612]
* 120034022: excitatory amino acid transporter 2-like [K05613]
* 120044649: excitatory amino acid transporter 2-like [K05613]
* 120053486: excitatory amino acid transporter 2-like [K05613]
* slc1a2a (120057120): excitatory amino acid transporter 2a [K05613]
* 120065907: excitatory amino acid transporter 2-like [K05613]
* 120026164: excitatory amino acid transporter 1-like [K05614]
* 120032547: excitatory amino acid transporter 1-like isoform X1 [K05614]
* slc1a6 (120053405): excitatory amino acid transporter 4 [K05617]
* 120055178: excitatory amino acid transporter 1-like [K05617]
* 120020505: excitatory amino acid transporter 5-like [K05618]
* 120033247: excitatory amino acid transporter 5-like [K05618]
* 120050807: excitatory amino acid transporter 5-like [K05618]
* 120053978: excitatory amino acid transporter 5-like [K05618]
* slc1a7b (120054977): solute carrier family 1 member 7b [K05618]
* 120055160: excitatory amino acid transporter 5-like [K05618]
* slc1a7a (120055404): solute carrier family 1 member 7a [K05618]
* 120017987: D(1C) dopamine receptor [K05840]
* drd5a (120026271): D(1B) dopamine receptor [K05840]
* 120029877: D(5)-like dopamine receptor [K05840]
* 120045362: D(5)-like dopamine receptor [K05840]
* 120045647: D(1C) dopamine receptor-like [K05840]
* 120064636: D(1B) dopamine receptor-like [K05840]
* 120019373: 1-phosphatidylinositol 4,5-bisphosphate phosphodiesterase beta-1-like [K05858; EC 3.1.4.11]
* 120019374: 1-phosphatidylinositol 4,5-bisphosphate phosphodiesterase beta-4-like [K05858; EC 3.1.4.11]
* 120023250: LOW QUALITY PROTEIN: 1-phosphatidylinositol 4,5-bisphosphate phosphodiesterase beta-1-like [K05858; EC 3.1.4.11]
* plcb2 (120023312): 1-phosphatidylinositol 4,5-bisphosphate phosphodiesterase beta-2 [K05858; EC 3.1.4.11]
* 120023930: 1-phosphatidylinositol 4,5-bisphosphate phosphodiesterase beta-1-like [K05858; EC 3.1.4.11]
* 120024510: 1-phosphatidylinositol 4,5-bisphosphate phosphodiesterase beta-4-like [K05858; EC 3.1.4.11]
* 120043354: 1-phosphatidylinositol 4,5-bisphosphate phosphodiesterase beta-3-like [K05858; EC 3.1.4.11]
* plcb3 (120049827): 1-phosphatidylinositol 4,5-bisphosphate phosphodiesterase beta-3 [K05858; EC 3.1.4.11]
* 120060363: 1-phosphatidylinositol 4,5-bisphosphate phosphodiesterase beta-1-like isoform X1 [K05858; EC 3.1.4.11]
* 120020682: adenylate cyclase type 1-like [K08041; EC 4.6.1.1]
* 120054302: adenylate cyclase type 1-like [K08041; EC 4.6.1.1]
* 120055308: adenylate cyclase type 1-like [K08041; EC 4.6.1.1]
* 120022775: adenylate cyclase type 2-like [K08042; EC 4.6.1.1]
* 120027455: adenylate cyclase type 2-like [K08042; EC 4.6.1.1]
* 120019516: LOW QUALITY PROTEIN: adenylate cyclase type 3-like [K08043; EC 4.6.1.1]
* 120031336: adenylate cyclase type 3-like [K08043; EC 4.6.1.1]
* 120048257: adenylate cyclase type 3-like [K08043; EC 4.6.1.1]
* 120057913: LOW QUALITY PROTEIN: adenylate cyclase type 5-like [K08045; EC 4.6.1.1]
* 120063767: adenylate cyclase type 5-like [K08045; EC 4.6.1.1]
* 120059091: adenylate cyclase type 6-like isoform X1 [K08046; EC 4.6.1.1]
* adcy6a (120059480): adenylate cyclase type 6 isoform X1 [K08046; EC 4.6.1.1]
* 120061001: adenylate cyclase type 6-like [K08046; EC 4.6.1.1]
* 120061300: adenylate cyclase type 6-like [K08046; EC 4.6.1.1]
* 120024860: adenylate cyclase type 2-like [K08047; EC 4.6.1.1]
* 120048037: adenylate cyclase type 2-like [K08047; EC 4.6.1.1]
* si:ch211-132f19.7 (120022998): adenylate cyclase type 8 [K08048; EC 4.6.1.1]
* adcy8 (120056232): adenylate cyclase type 8 [K08048; EC 4.6.1.1]
* 120017568: adenylate cyclase type 9-like [K08049; EC 4.6.1.1]
* 120032464: adenylate cyclase type 9-like [K08049; EC 4.6.1.1]
* 120044084: adenylate cyclase type 9-like [K08049; EC 4.6.1.1]
* 120017418: synaptic vesicular amine transporter-like [K08155]
* 120045871: synaptic vesicular amine transporter-like [K08155]
* 120051891: chromaffin granule amine transporter-like [K08155]
* p2ry11 (120034146): P2Y purinoceptor 11 [K08387]
* 120037174: P2Y purinoceptor 11-like [K08387]
* 120018725: P2Y purinoceptor 13-like [K08388]
* 120018927: P2Y purinoceptor 13-like [K08388]
* 120018928: P2Y purinoceptor 13-like [K08388]
* 120024802: vesicular glutamate transporter 2.1 [K12302]
* slc17a7a (120044152): solute carrier family 17 member 7a [K12302]
* 120045389: vesicular glutamate transporter 1-like [K12302]
* 120051661: vesicular glutamate transporter 2.1-like [K12302]
* 120053499: vesicular glutamate transporter 3-like isoform X1 [K12302]
* 120056477: vesicular glutamate transporter 2.1-like [K12302]
* 120060573: vesicular glutamate transporter 1-like [K12302]
* slc17a8 (120066753): vesicular glutamate transporter 3 isoform X1 [K12302]
* 120020084: solute carrier family 17 member 9-like [K12303]
* 120058643: solute carrier family 17 member 9-like [K12303]
* 120061367: solute carrier family 17 member 9-like [K12303]
* 120036064: high-affinity choline transporter 1-like [K14387]
* 120037343: high-affinity choline transporter 1-like [K14387]
* 120037344: high affinity choline transporter 1-like [K14387]
* 120037346: high affinity choline transporter 1-like [K14387]
* 120049125: high-affinity choline transporter 1-like [K14387]
* 120050586: high-affinity choline transporter 1-like [K14387]
* 120058072: high-affinity choline transporter 1-like [K14387]
* 120063953: high-affinity choline transporter 1-like [K14387]
* 120029565: probable vesicular acetylcholine transporter-A [K14636]
* 120045713: probable vesicular acetylcholine transporter-B [K14636]
* 120045825: probable vesicular acetylcholine transporter-A [K14636]
* 120019278: vesicular inhibitory amino acid transporter-like [K15015]
* slc32a1 (120023876): vesicular inhibitory amino acid transporter [K15015]
* 120059010: vesicular inhibitory amino acid transporter-like [K15015]
* 120060831: vesicular inhibitory amino acid transporter-like [K15015]
* 120064900: vesicular inhibitory amino acid transporter-like [K15015]
* pdyn (120058946): proenkephalin-B [K15840]
* 120019867: proenkephalin-A-like [K18832]
* penkb (120050387): proenkephalin b [K18832]
* penka (120055523): proenkephalin a [K18832]
* 120042471: protein kinase C beta type [K19662; EC 2.7.11.13]
* 120036642: protein kinase C alpha type-like [K19663; EC 2.7.11.13]
* 120019402: prepronociceptin-like [K25696]
* 120022960: prepronociceptin-like [K25696]
* pnocb (120041272): prepronociceptin b [K25696]
* 120059838: proenkephalin-A-like [K25696]

Name of this pathway: Neuroactive ligand signaling - Salvelinus namaycush (lake trout)
KEGG pathway snh04082
